Propanoate degradation in Marichromatium purpuratum 984

Class: Organic acid metabolism. Proteins placed by automatic annotation (unreviewed entries).

Member: aconitate hydratase (EC 4.2.1.3); 2-methylcitrate dehydratase (EC 4.2.1.79). Genes: prpD (MARPU_01240, W0DVL9)
  citrate = D-threo-isocitrate [RHEA:10336]
  (2S,3S)-2-methylcitrate = 2-methyl-cis-aconitate + H2O [RHEA:17725]
Member: methylisocitrate lyase (EC 4.1.3.30). Genes: prpB (MARPU_01250, W0DW13)
  (2S,3R)-3-hydroxybutane-1,2,3-tricarboxylate = pyruvate + succinate [RHEA:16809]
